Regulon: LPERR02G27530 targets (part 1 of 4)
Species: Leersia perrieri
Database: PlantRegMap
Method: promoter scan with the factor's binding motif, no further support

Genes with the motif in their promoter (6678):
COQ3, COQ6, EFTS, EIF6, EPlLPEG00000000030, EPlLPEG00000000037, EPlLPEG00000000040, EPlLPEG00000000092, EPlLPEG00000000180, EPlLPEG00000000211, EPlLPEG00000000256, EPlLPEG00000000258, EPlLPEG00000000260, EPlLPEG00000000289, EPlLPEG00000000291, EPlLPEG00000000535, EPlLPEG00000000611, EPlLPEG00000000627, EPlLPEG00000000647, EPlLPEG00000000651, EPlLPEG00000000658, EPlLPEG00000000663, EPlLPEG00000000666, EPlLPEG00000000668, EPlLPEG00000000669,
EPlLPEG00000000671, EPlLPEG00000000678, EPlLPEG00000000802, EPlLPEG00000000804, EPlLPEG00000000809, EPlLPEG00000000966, EPlLPEG00000000968, EPlLPEG00000000974, EPlLPEG00000000999, EPlLPEG00000001000, EPlLPEG00000001043, EPlLPEG00000001048, EPlLPEG00000001049, EPlLPEG00000001077, EPlLPEG00000001080, EPlLPEG00000001173, EPlLPEG00000001181, EPlLPEG00000001252, EPlLPEG00000001256, EPlLPEG00000001300, EPlLPEG00000001304, EPlLPEG00000001307, EPlLPEG00000001313, EPlLPEG00000001322, EPlLPEG00000001325,
EPlLPEG00000001326, EPlLPEG00000001330, EPlLPEG00000001343, EPlLPEG00000001351, EPlLPEG00000001352, EPlLPEG00000001360, EPlLPEG00000001365, EPlLPEG00000001367, EPlLPEG00000001391, EPlLPEG00000001392, EPlLPEG00000001413, EPlLPEG00000001414, EPlLPEG00000001417, EPlLPEG00000001420, EPlLPEG00000001431, EPlLPEG00000001443, EPlLPEG00000001488, EPlLPEG00000001504, EPlLPEG00000001536, EPlLPEG00000001539, EPlLPEG00000001552, EPlLPEG00000001563, EPlLPEG00000001569, EPlLPEG00000001570, EPlLPEG00000001573,
EPlLPEG00000001595, EPlLPEG00000001598, EPlLPEG00000001693, EPlLPEG00000001698, EPlLPEG00000001727, EPlLPEG00000001742, EPlLPEG00000001751, EPlLPEG00000001770, EPlLPEG00000001782, EPlLPEG00000001790, EPlLPEG00000001811, EPlLPEG00000001817, EPlLPEG00000001848, EPlLPEG00000001875, EPlLPEG00000001908, EPlLPEG00000001912, EPlLPEG00000001978, EPlLPEG00000001984, EPlLPEG00000001988, GATB, LIP1P, LPERR01G00050, LPERR01G00120, LPERR01G00180, LPERR01G00190,
LPERR01G00220, LPERR01G00250, LPERR01G00290, LPERR01G00340, LPERR01G00360, LPERR01G00370, LPERR01G00410, LPERR01G00420, LPERR01G00430, LPERR01G00450, LPERR01G00510, LPERR01G00540, LPERR01G00550, LPERR01G00560, LPERR01G00600, LPERR01G00650, LPERR01G00710, LPERR01G00730, LPERR01G00750, LPERR01G00770, LPERR01G00840, LPERR01G00970, LPERR01G01310, LPERR01G01320, LPERR01G01330,
LPERR01G01370, LPERR01G01380, LPERR01G01410, LPERR01G01490, LPERR01G01500, LPERR01G01590, LPERR01G01690, LPERR01G01710, LPERR01G01720, LPERR01G01730, LPERR01G01740, LPERR01G01790, LPERR01G01800, LPERR01G01870, LPERR01G01910, LPERR01G01990, LPERR01G02060, LPERR01G02160, LPERR01G02200, LPERR01G02230, LPERR01G02370, LPERR01G02390, LPERR01G02480, LPERR01G02490, LPERR01G02500,
LPERR01G02540, LPERR01G02560, LPERR01G02610, LPERR01G02640, LPERR01G02720, LPERR01G02730, LPERR01G02740, LPERR01G02850, LPERR01G02890, LPERR01G02970, LPERR01G03030, LPERR01G03070, LPERR01G03150, LPERR01G03190, LPERR01G03200, LPERR01G03290, LPERR01G03300, LPERR01G03320, LPERR01G03400, LPERR01G03410, LPERR01G03420, LPERR01G03430, LPERR01G03460, LPERR01G03510, LPERR01G03540,
LPERR01G03600, LPERR01G03690, LPERR01G03700, LPERR01G03730, LPERR01G03780, LPERR01G03850, LPERR01G03890, LPERR01G04000, LPERR01G04110, LPERR01G04130, LPERR01G04140, LPERR01G04160, LPERR01G04170, LPERR01G04230, LPERR01G04290, LPERR01G04300, LPERR01G04310, LPERR01G04320, LPERR01G04360, LPERR01G04390, LPERR01G04450, LPERR01G04480, LPERR01G04510, LPERR01G04530, LPERR01G04560,
LPERR01G04570, LPERR01G04610, LPERR01G04620, LPERR01G04640, LPERR01G04680, LPERR01G04790, LPERR01G04830, LPERR01G04860, LPERR01G04890, LPERR01G04910, LPERR01G04970, LPERR01G05000, LPERR01G05040, LPERR01G05050, LPERR01G05130, LPERR01G05150, LPERR01G05210, LPERR01G05240, LPERR01G05250, LPERR01G05280, LPERR01G05320, LPERR01G05330, LPERR01G05340, LPERR01G05350, LPERR01G05420,
LPERR01G05500, LPERR01G05520, LPERR01G05540, LPERR01G05580, LPERR01G05640, LPERR01G05700, LPERR01G05710, LPERR01G05730, LPERR01G05740, LPERR01G05800, LPERR01G05830, LPERR01G05860, LPERR01G05890, LPERR01G05900, LPERR01G05910, LPERR01G05930, LPERR01G05940, LPERR01G05980, LPERR01G05990, LPERR01G06000, LPERR01G06050, LPERR01G06070, LPERR01G06120, LPERR01G06130, LPERR01G06170,
LPERR01G06210, LPERR01G06220, LPERR01G06340, LPERR01G06380, LPERR01G06390, LPERR01G06420, LPERR01G06430, LPERR01G06440, LPERR01G06580, LPERR01G06620, LPERR01G06630, LPERR01G06670, LPERR01G06680, LPERR01G06730, LPERR01G06760, LPERR01G06790, LPERR01G06820, LPERR01G07010, LPERR01G07040, LPERR01G07080, LPERR01G07120, LPERR01G07170, LPERR01G07180, LPERR01G07210, LPERR01G07220,
LPERR01G07230, LPERR01G07260, LPERR01G07270, LPERR01G07310, LPERR01G07320, LPERR01G07340, LPERR01G07440, LPERR01G07480, LPERR01G07520, LPERR01G07600, LPERR01G07710, LPERR01G07730, LPERR01G07830, LPERR01G07870, LPERR01G07880, LPERR01G07890, LPERR01G07970, LPERR01G07980, LPERR01G07990, LPERR01G08100, LPERR01G08140, LPERR01G08150, LPERR01G08220, LPERR01G08260, LPERR01G08280,
LPERR01G08320, LPERR01G08360, LPERR01G08380, LPERR01G08390, LPERR01G08420, LPERR01G08440, LPERR01G08500, LPERR01G08570, LPERR01G08580, LPERR01G08620, LPERR01G08660, LPERR01G08680, LPERR01G08690, LPERR01G08700, LPERR01G08710, LPERR01G08760, LPERR01G08800, LPERR01G08830, LPERR01G08860, LPERR01G08880, LPERR01G08970, LPERR01G09020, LPERR01G09120, LPERR01G09170, LPERR01G09190,
LPERR01G09220, LPERR01G09260, LPERR01G09340, LPERR01G09360, LPERR01G09370, LPERR01G09470, LPERR01G09480, LPERR01G09590, LPERR01G09680, LPERR01G09800, LPERR01G09810, LPERR01G09890, LPERR01G09900, LPERR01G09920, LPERR01G09930, LPERR01G10040, LPERR01G10050, LPERR01G10090, LPERR01G10130, LPERR01G10160, LPERR01G10190, LPERR01G10200, LPERR01G10280, LPERR01G10290, LPERR01G10300,
LPERR01G10340, LPERR01G10350, LPERR01G10360, LPERR01G10470, LPERR01G10480, LPERR01G10510, LPERR01G10550, LPERR01G10630, LPERR01G10660, LPERR01G10690, LPERR01G10770, LPERR01G10790, LPERR01G10800, LPERR01G10830, LPERR01G10840, LPERR01G10870, LPERR01G10920, LPERR01G10960, LPERR01G10970, LPERR01G11000, LPERR01G11020, LPERR01G11050, LPERR01G11060, LPERR01G11080, LPERR01G11150,
LPERR01G11220, LPERR01G11340, LPERR01G11400, LPERR01G11460, LPERR01G11470, LPERR01G11480, LPERR01G11500, LPERR01G11560, LPERR01G11630, LPERR01G11650, LPERR01G11730, LPERR01G11760, LPERR01G11850, LPERR01G11880, LPERR01G11960, LPERR01G12040, LPERR01G12050, LPERR01G12060, LPERR01G12110, LPERR01G12120, LPERR01G12180, LPERR01G12200, LPERR01G12240, LPERR01G12320, LPERR01G12340,
LPERR01G12440, LPERR01G12460, LPERR01G12470, LPERR01G12490, LPERR01G12500, LPERR01G12540, LPERR01G12550, LPERR01G12670, LPERR01G12730, LPERR01G12740, LPERR01G12750, LPERR01G12760, LPERR01G12800, LPERR01G12830, LPERR01G12840, LPERR01G12860, LPERR01G12880, LPERR01G12950, LPERR01G13060, LPERR01G13260, LPERR01G13270, LPERR01G13280, LPERR01G13460, LPERR01G13470, LPERR01G13490,
LPERR01G13510, LPERR01G13530, LPERR01G13770, LPERR01G13810, LPERR01G13830, LPERR01G13860, LPERR01G13940, LPERR01G13950, LPERR01G13980, LPERR01G14030, LPERR01G14170, LPERR01G14270, LPERR01G14280, LPERR01G14320, LPERR01G14370, LPERR01G14700, LPERR01G14750, LPERR01G14840, LPERR01G14850, LPERR01G14860, LPERR01G14900, LPERR01G14930, LPERR01G14980, LPERR01G15000, LPERR01G15010,
LPERR01G15040, LPERR01G15060, LPERR01G15160, LPERR01G15190, LPERR01G15280, LPERR01G15300, LPERR01G15320, LPERR01G15390, LPERR01G15400, LPERR01G15430, LPERR01G15440, LPERR01G15460, LPERR01G15480, LPERR01G15490, LPERR01G15550, LPERR01G15620, LPERR01G15710, LPERR01G15780, LPERR01G15790, LPERR01G15890, LPERR01G15900, LPERR01G15950, LPERR01G15970, LPERR01G16000, LPERR01G16030,
LPERR01G16130, LPERR01G16180, LPERR01G16240, LPERR01G16250, LPERR01G16330, LPERR01G16440, LPERR01G16490, LPERR01G16510, LPERR01G16530, LPERR01G16600, LPERR01G16610, LPERR01G16630, LPERR01G16670, LPERR01G16700, LPERR01G16770, LPERR01G16790, LPERR01G16800, LPERR01G16810, LPERR01G16840, LPERR01G16850, LPERR01G16860, LPERR01G16870, LPERR01G16890, LPERR01G16900, LPERR01G17060,
LPERR01G17080, LPERR01G17090, LPERR01G17100, LPERR01G17160, LPERR01G17170, LPERR01G17200, LPERR01G17320, LPERR01G17340, LPERR01G17350, LPERR01G17360, LPERR01G17390, LPERR01G17420, LPERR01G17430, LPERR01G17470, LPERR01G17490, LPERR01G17550, LPERR01G17560, LPERR01G17580, LPERR01G17700, LPERR01G17720, LPERR01G17740, LPERR01G17760, LPERR01G17770, LPERR01G17820, LPERR01G17850,
LPERR01G17860, LPERR01G17880, LPERR01G17890, LPERR01G17940, LPERR01G17960, LPERR01G17970, LPERR01G17980, LPERR01G18060, LPERR01G18080, LPERR01G18100, LPERR01G18160, LPERR01G18240, LPERR01G18260, LPERR01G18320, LPERR01G18350, LPERR01G18380, LPERR01G18390, LPERR01G18410, LPERR01G18430, LPERR01G18530, LPERR01G18540, LPERR01G18610, LPERR01G18620, LPERR01G18680, LPERR01G18700,
LPERR01G18760, LPERR01G18790, LPERR01G18820, LPERR01G18920, LPERR01G18980, LPERR01G19100, LPERR01G19120, LPERR01G19160, LPERR01G19180, LPERR01G19250, LPERR01G19260, LPERR01G19290, LPERR01G19360, LPERR01G19400, LPERR01G19420, LPERR01G19500, LPERR01G19530, LPERR01G19540, LPERR01G19570, LPERR01G19590, LPERR01G19640, LPERR01G19670, LPERR01G19680, LPERR01G19710, LPERR01G19940,
LPERR01G19960, LPERR01G20130, LPERR01G20220, LPERR01G20300, LPERR01G20420, LPERR01G20610, LPERR01G20650, LPERR01G20660, LPERR01G20690, LPERR01G20730, LPERR01G20870, LPERR01G20990, LPERR01G21050, LPERR01G21110, LPERR01G21190, LPERR01G21270, LPERR01G21310, LPERR01G21350, LPERR01G21430, LPERR01G21480, LPERR01G21500, LPERR01G21550, LPERR01G21600, LPERR01G21640, LPERR01G21660,
LPERR01G21680, LPERR01G21740, LPERR01G21860, LPERR01G22060, LPERR01G22120, LPERR01G22130, LPERR01G22140, LPERR01G22190, LPERR01G22230, LPERR01G22260, LPERR01G22330, LPERR01G22360, LPERR01G22380, LPERR01G22460, LPERR01G22490, LPERR01G22530, LPERR01G22560, LPERR01G22570, LPERR01G22680, LPERR01G22690, LPERR01G22700, LPERR01G22860, LPERR01G22920, LPERR01G22930, LPERR01G22940,
LPERR01G22950, LPERR01G23130, LPERR01G23210, LPERR01G23240, LPERR01G23260, LPERR01G23280, LPERR01G23290, LPERR01G23360, LPERR01G23380, LPERR01G23430, LPERR01G23530, LPERR01G23630, LPERR01G23640, LPERR01G23660, LPERR01G23720, LPERR01G23810, LPERR01G23940, LPERR01G24130, LPERR01G24200, LPERR01G24300, LPERR01G24390, LPERR01G24500, LPERR01G24590, LPERR01G24710, LPERR01G24890,
LPERR01G25000, LPERR01G25060, LPERR01G25070, LPERR01G25150, LPERR01G25160, LPERR01G25170, LPERR01G25200, LPERR01G25360, LPERR01G25460, LPERR01G25480, LPERR01G25580, LPERR01G25630, LPERR01G25690, LPERR01G25720, LPERR01G25760, LPERR01G26000, LPERR01G26010, LPERR01G26310, LPERR01G26380, LPERR01G26570, LPERR01G26620, LPERR01G26630, LPERR01G26640, LPERR01G26650, LPERR01G26680,
LPERR01G26690, LPERR01G26750, LPERR01G26760, LPERR01G26770, LPERR01G26820, LPERR01G26920, LPERR01G27040, LPERR01G27050, LPERR01G27060, LPERR01G27130, LPERR01G27480, LPERR01G27520, LPERR01G27530, LPERR01G27590, LPERR01G27670, LPERR01G27760, LPERR01G27790, LPERR01G27800, LPERR01G27810, LPERR01G27890, LPERR01G28060, LPERR01G28080, LPERR01G28340, LPERR01G28350, LPERR01G28440,
LPERR01G28460, LPERR01G28670, LPERR01G28700, LPERR01G28790, LPERR01G28810, LPERR01G28940, LPERR01G29160, LPERR01G29240, LPERR01G29250, LPERR01G29390, LPERR01G29500, LPERR01G29690, LPERR01G29750, LPERR01G29770, LPERR01G29940, LPERR01G29980, LPERR01G29990, LPERR01G30010, LPERR01G30070, LPERR01G30130, LPERR01G30150, LPERR01G30190, LPERR01G30200, LPERR01G30250, LPERR01G30350,
LPERR01G30510, LPERR01G30530, LPERR01G30590, LPERR01G30620, LPERR01G30730, LPERR01G30740, LPERR01G30780, LPERR01G30940, LPERR01G30960, LPERR01G30980, LPERR01G30990, LPERR01G31090, LPERR01G31160, LPERR01G31290, LPERR01G31330, LPERR01G31370, LPERR01G31440, LPERR01G31640, LPERR01G31690, LPERR01G31790, LPERR01G31800, LPERR01G31810, LPERR01G31890, LPERR01G31910, LPERR01G31950,
LPERR01G32100, LPERR01G32150, LPERR01G32200, LPERR01G32250, LPERR01G32260, LPERR01G32390, LPERR01G32600, LPERR01G32660, LPERR01G32670, LPERR01G32680, LPERR01G32730, LPERR01G32800, LPERR01G32950, LPERR01G32970, LPERR01G33050, LPERR01G33100, LPERR01G33170, LPERR01G33230, LPERR01G33420, LPERR01G33480, LPERR01G33540, LPERR01G33690, LPERR01G33720, LPERR01G33730, LPERR01G33840,
LPERR01G33860, LPERR01G33970, LPERR01G34010, LPERR01G34080, LPERR01G34110, LPERR01G34140, LPERR01G34200, LPERR01G34290, LPERR01G34360, LPERR01G34370, LPERR01G34400, LPERR01G34520, LPERR01G34530, LPERR01G34620, LPERR01G34750, LPERR01G34820, LPERR01G34830, LPERR01G34920, LPERR01G34950, LPERR01G34990, LPERR01G35080, LPERR01G35110, LPERR01G35130, LPERR01G35160, LPERR01G35190,
LPERR01G35220, LPERR01G35230, LPERR01G35240, LPERR01G35270, LPERR01G35340, LPERR01G35420, LPERR01G35480, LPERR01G35520, LPERR01G35550, LPERR01G35560, LPERR01G35600, LPERR01G35610, LPERR01G35640, LPERR01G35720, LPERR01G35740, LPERR01G35780, LPERR01G35790, LPERR01G35840, LPERR01G35850, LPERR01G35870, LPERR01G36050, LPERR01G36120, LPERR01G36130, LPERR01G36140, LPERR01G36150,
LPERR01G36200, LPERR01G36360, LPERR01G36380, LPERR01G36400, LPERR01G36410, LPERR01G36440, LPERR01G36450, LPERR01G36470, LPERR01G36480, LPERR01G36570, LPERR01G36620, LPERR01G36630, LPERR01G36640, LPERR01G36680, LPERR01G36690, LPERR01G36790, LPERR01G36860, LPERR01G36870, LPERR01G36900, LPERR01G36920, LPERR01G36970, LPERR01G37020, LPERR01G37080, LPERR01G37120, LPERR01G37150,
LPERR01G37170, LPERR01G37190, LPERR01G37260, LPERR01G37270, LPERR01G37300, LPERR01G37330, LPERR01G37340, LPERR01G37360, LPERR01G37370, LPERR01G37440, LPERR01G37450, LPERR01G37470, LPERR01G37540, LPERR01G37680, LPERR01G37690, LPERR01G37700, LPERR01G37820, LPERR01G37860, LPERR01G37890, LPERR01G37900, LPERR01G37940, LPERR01G38020, LPERR01G38050, LPERR01G38100, LPERR01G38170,
LPERR01G38210, LPERR01G38220, LPERR01G38280, LPERR01G38350, LPERR01G38380, LPERR01G38420, LPERR01G38430, LPERR01G38440, LPERR01G38450, LPERR01G38580, LPERR01G38640, LPERR01G38660, LPERR01G38670, LPERR01G38710, LPERR01G38740, LPERR01G38770, LPERR01G38820, LPERR01G38830, LPERR01G38860, LPERR01G38870, LPERR01G38930, LPERR01G38950, LPERR01G38960, LPERR01G39000, LPERR01G39020,
LPERR01G39040, LPERR01G39050, LPERR01G39090, LPERR01G39100, LPERR01G39130, LPERR01G39150, LPERR01G39170, LPERR01G39180, LPERR01G39190, LPERR01G39200, LPERR01G39240, LPERR01G39260, LPERR01G39290, LPERR01G39320, LPERR01G39380, LPERR01G39430, LPERR01G39440, LPERR01G39450, LPERR01G39490, LPERR01G39500, LPERR01G39510, LPERR01G39520, LPERR01G39550, LPERR01G39570, LPERR01G39640,
LPERR01G39730, LPERR01G39740, LPERR01G39770, LPERR01G39840, LPERR01G39850, LPERR01G39870, LPERR01G39880, LPERR01G39910, LPERR01G39920, LPERR01G39970, LPERR01G39980, LPERR01G40190, LPERR02G00010, LPERR02G00060, LPERR02G00070, LPERR02G00150, LPERR02G00160, LPERR02G00260, LPERR02G00280, LPERR02G00300, LPERR02G00320, LPERR02G00390, LPERR02G00450, LPERR02G00460, LPERR02G00470,
LPERR02G00480, LPERR02G00500, LPERR02G00590, LPERR02G00610, LPERR02G00620, LPERR02G00690, LPERR02G00720, LPERR02G00740, LPERR02G00750, LPERR02G00770, LPERR02G00810, LPERR02G00860, LPERR02G00980, LPERR02G01000, LPERR02G01030, LPERR02G01040, LPERR02G01060, LPERR02G01070, LPERR02G01170, LPERR02G01270, LPERR02G01290, LPERR02G01420, LPERR02G01550, LPERR02G01560, LPERR02G01570,
LPERR02G01600, LPERR02G01620, LPERR02G01630, LPERR02G01730, LPERR02G01740, LPERR02G01780, LPERR02G01980, LPERR02G02060, LPERR02G02280, LPERR02G02290, LPERR02G02300, LPERR02G02330, LPERR02G02350, LPERR02G02360, LPERR02G02400, LPERR02G02450, LPERR02G02460, LPERR02G02480, LPERR02G02530, LPERR02G02640, LPERR02G02730, LPERR02G02770, LPERR02G02880, LPERR02G02900, LPERR02G02910,
LPERR02G02920, LPERR02G02940, LPERR02G02970, LPERR02G02990, LPERR02G03100, LPERR02G03150, LPERR02G03170, LPERR02G03230, LPERR02G03240, LPERR02G03270, LPERR02G03350, LPERR02G03370, LPERR02G03390, LPERR02G03500, LPERR02G03540, LPERR02G03560, LPERR02G03610, LPERR02G03700, LPERR02G03800, LPERR02G03890, LPERR02G03900, LPERR02G03920, LPERR02G03960, LPERR02G03970, LPERR02G04010,
LPERR02G04060, LPERR02G04090, LPERR02G04120, LPERR02G04160, LPERR02G04170, LPERR02G04220, LPERR02G04240, LPERR02G04270, LPERR02G04290, LPERR02G04320, LPERR02G04330, LPERR02G04340, LPERR02G04350, LPERR02G04360, LPERR02G04370, LPERR02G04380, LPERR02G04390, LPERR02G04430, LPERR02G04470, LPERR02G04480, LPERR02G04650, LPERR02G04690, LPERR02G04780, LPERR02G04790, LPERR02G04800,
LPERR02G04830, LPERR02G04990, LPERR02G05020, LPERR02G05030, LPERR02G05050, LPERR02G05070, LPERR02G05080, LPERR02G05130, LPERR02G05170, LPERR02G05190, LPERR02G05210, LPERR02G05220, LPERR02G05270, LPERR02G05280, LPERR02G05310, LPERR02G05360, LPERR02G05430, LPERR02G05440, LPERR02G05470, LPERR02G05480, LPERR02G05510, LPERR02G05560, LPERR02G05570, LPERR02G05580, LPERR02G05610,
LPERR02G05620, LPERR02G05650, LPERR02G05670, LPERR02G05800, LPERR02G05870, LPERR02G05920, LPERR02G05940, LPERR02G05990, LPERR02G06000, LPERR02G06040, LPERR02G06070, LPERR02G06080, LPERR02G06090, LPERR02G06120, LPERR02G06130, LPERR02G06180, LPERR02G06200, LPERR02G06280, LPERR02G06360, LPERR02G06400, LPERR02G06460, LPERR02G06490, LPERR02G06520, LPERR02G06570, LPERR02G06610,
LPERR02G06620, LPERR02G06630, LPERR02G06680, LPERR02G06700, LPERR02G06780, LPERR02G06800, LPERR02G06820, LPERR02G06830, LPERR02G06870, LPERR02G06930, LPERR02G06940, LPERR02G06960, LPERR02G06990, LPERR02G07040, LPERR02G07080, LPERR02G07100, LPERR02G07130, LPERR02G07150, LPERR02G07280, LPERR02G07350, LPERR02G07410, LPERR02G07600, LPERR02G07610, LPERR02G07670, LPERR02G07680,
LPERR02G07700, LPERR02G07710, LPERR02G07720, LPERR02G07730, LPERR02G07870, LPERR02G07900, LPERR02G07950, LPERR02G07960, LPERR02G07970, LPERR02G08030, LPERR02G08210, LPERR02G08230, LPERR02G08250, LPERR02G08260, LPERR02G08300, LPERR02G08540, LPERR02G08580, LPERR02G08640, LPERR02G08700, LPERR02G08710, LPERR02G08840, LPERR02G08890, LPERR02G08900, LPERR02G08930, LPERR02G08940,
LPERR02G08960, LPERR02G08970, LPERR02G08990, LPERR02G09010, LPERR02G09020, LPERR02G09130, LPERR02G09180, LPERR02G09230, LPERR02G09300, LPERR02G09320, LPERR02G09340, LPERR02G09410, LPERR02G09490, LPERR02G09600, LPERR02G09780, LPERR02G09870, LPERR02G09950, LPERR02G09990, LPERR02G10020, LPERR02G10060, LPERR02G10070, LPERR02G10080, LPERR02G10160, LPERR02G10170, LPERR02G10210,
LPERR02G10230, LPERR02G10260, LPERR02G10270, LPERR02G10290, LPERR02G10330, LPERR02G10390, LPERR02G10460, LPERR02G10500, LPERR02G10510, LPERR02G10540, LPERR02G10570, LPERR02G10640, LPERR02G10650, LPERR02G10700, LPERR02G10840, LPERR02G10870, LPERR02G10900, LPERR02G10910, LPERR02G10920, LPERR02G10940, LPERR02G10970, LPERR02G10980, LPERR02G11050, LPERR02G11060, LPERR02G11080,
LPERR02G11090, LPERR02G11120, LPERR02G11180, LPERR02G11240, LPERR02G11340, LPERR02G11360, LPERR02G11370, LPERR02G11390, LPERR02G11400, LPERR02G11410, LPERR02G11440, LPERR02G11460, LPERR02G11500, LPERR02G11520, LPERR02G11580, LPERR02G11610, LPERR02G11640, LPERR02G11680, LPERR02G11710, LPERR02G11770, LPERR02G11820, LPERR02G11910, LPERR02G11930, LPERR02G11950, LPERR02G12060,
LPERR02G12080, LPERR02G12110, LPERR02G12120, LPERR02G12170, LPERR02G12220, LPERR02G12260, LPERR02G12280, LPERR02G12400, LPERR02G12600, LPERR02G12610, LPERR02G12640, LPERR02G12720, LPERR02G12730, LPERR02G12740, LPERR02G12750, LPERR02G12820, LPERR02G12880, LPERR02G12910, LPERR02G12950, LPERR02G12960, LPERR02G13000, LPERR02G13020, LPERR02G13050, LPERR02G13070, LPERR02G13180,
LPERR02G13190, LPERR02G13210, LPERR02G13330, LPERR02G13340, LPERR02G13370, LPERR02G13380, LPERR02G13430, LPERR02G13460, LPERR02G13470, LPERR02G13510, LPERR02G13550, LPERR02G13620, LPERR02G13640, LPERR02G13660, LPERR02G13680, LPERR02G13700, LPERR02G13830, LPERR02G13920, LPERR02G14040, LPERR02G14090, LPERR02G14130, LPERR02G14140, LPERR02G14180, LPERR02G14220, LPERR02G14230,
LPERR02G14340, LPERR02G14390, LPERR02G14470, LPERR02G14490, LPERR02G14510, LPERR02G14520, LPERR02G14580, LPERR02G14680, LPERR02G14720, LPERR02G14800, LPERR02G14810, LPERR02G14820, LPERR02G14870, LPERR02G14900, LPERR02G14970, LPERR02G14980, LPERR02G15020, LPERR02G15090, LPERR02G15100, LPERR02G15140, LPERR02G15170, LPERR02G15200, LPERR02G15260, LPERR02G15280, LPERR02G15300,
LPERR02G15310, LPERR02G15390, LPERR02G15410, LPERR02G15430, LPERR02G15450, LPERR02G15460, LPERR02G15510, LPERR02G15520, LPERR02G15560, LPERR02G15640, LPERR02G15660, LPERR02G15730, LPERR02G15770, LPERR02G15820, LPERR02G15840, LPERR02G15860, LPERR02G15880, LPERR02G15930, LPERR02G15980, LPERR02G15990, LPERR02G16020, LPERR02G16040, LPERR02G16080, LPERR02G16090, LPERR02G16120,
LPERR02G16170, LPERR02G16180, LPERR02G16220, LPERR02G16230, LPERR02G16280, LPERR02G16310, LPERR02G16350, LPERR02G16380, LPERR02G16480, LPERR02G16530, LPERR02G16600, LPERR02G16610, LPERR02G16630, LPERR02G16640, LPERR02G16710, LPERR02G16790, LPERR02G16800, LPERR02G16810, LPERR02G16910, LPERR02G16920, LPERR02G16930, LPERR02G16940, LPERR02G16950, LPERR02G16970, LPERR02G16980,
LPERR02G17050, LPERR02G17110, LPERR02G17140, LPERR02G17240, LPERR02G17290, LPERR02G17330, LPERR02G17340, LPERR02G17360, LPERR02G17400, LPERR02G17410, LPERR02G17480, LPERR02G17580, LPERR02G17620, LPERR02G17650, LPERR02G17660, LPERR02G17730, LPERR02G17760, LPERR02G17970, LPERR02G18060, LPERR02G18190, LPERR02G18330, LPERR02G18400, LPERR02G18410, LPERR02G18440, LPERR02G18450,
LPERR02G18460, LPERR02G18500, LPERR02G18620, LPERR02G18670, LPERR02G18690, LPERR02G18710, LPERR02G18720, LPERR02G18730, LPERR02G18780, LPERR02G18810, LPERR02G18950, LPERR02G18980, LPERR02G19040, LPERR02G19050, LPERR02G19060, LPERR02G19110, LPERR02G19160, LPERR02G19240, LPERR02G19260, LPERR02G19310, LPERR02G19330, LPERR02G19360, LPERR02G19410, LPERR02G19420, LPERR02G19470,
LPERR02G19480, LPERR02G19490, LPERR02G19500, LPERR02G19530, LPERR02G19610, LPERR02G19620, LPERR02G19630, LPERR02G19750, LPERR02G19780, LPERR02G19820, LPERR02G19850, LPERR02G19860, LPERR02G19870, LPERR02G19920, LPERR02G20020, LPERR02G20130, LPERR02G20230, LPERR02G20550, LPERR02G20560, LPERR02G20620, LPERR02G20730, LPERR02G20760, LPERR02G20840, LPERR02G20850, LPERR02G21000,
LPERR02G21150, LPERR02G21190, LPERR02G21220, LPERR02G21260, LPERR02G21290, LPERR02G21450, LPERR02G21460, LPERR02G21590, LPERR02G21610, LPERR02G21670, LPERR02G21770, LPERR02G21910, LPERR02G21940, LPERR02G22190, LPERR02G22200, LPERR02G22280, LPERR02G22340, LPERR02G22360, LPERR02G22440, LPERR02G22460, LPERR02G22630, LPERR02G22720, LPERR02G22740, LPERR02G22860, LPERR02G22900,
LPERR02G22970, LPERR02G23190, LPERR02G23310, LPERR02G23370, LPERR02G23380, LPERR02G23400, LPERR02G23490, LPERR02G23500, LPERR02G23520, LPERR02G23530, LPERR02G23550, LPERR02G23670, LPERR02G23690, LPERR02G23830, LPERR02G23860, LPERR02G23910, LPERR02G23990, LPERR02G24080, LPERR02G24150, LPERR02G24210, LPERR02G24350, LPERR02G24380, LPERR02G24460, LPERR02G24470, LPERR02G24480,
LPERR02G24520, LPERR02G24550, LPERR02G24560, LPERR02G24570, LPERR02G24580, LPERR02G24590, LPERR02G24650, LPERR02G24750, LPERR02G24780, LPERR02G24870, LPERR02G25030, LPERR02G25040, LPERR02G25050, LPERR02G25060, LPERR02G25080, LPERR02G25090, LPERR02G25280, LPERR02G25290, LPERR02G25420, LPERR02G25440, LPERR02G25520, LPERR02G25590, LPERR02G25610, LPERR02G25680, LPERR02G25740,
LPERR02G25910, LPERR02G26000, LPERR02G26170, LPERR02G26210, LPERR02G26270, LPERR02G26400, LPERR02G26410, LPERR02G26430, LPERR02G26520, LPERR02G26540, LPERR02G26660, LPERR02G26710, LPERR02G26720, LPERR02G26840, LPERR02G26920, LPERR02G27020, LPERR02G27110, LPERR02G27220, LPERR02G27290, LPERR02G27310, LPERR02G27430, LPERR02G27580, LPERR02G27590, LPERR02G27670, LPERR02G27680,
LPERR02G27700, LPERR02G27720, LPERR02G27730, LPERR02G27740, LPERR02G27760, LPERR02G27850, LPERR02G27960, LPERR02G28030, LPERR02G28040, LPERR02G28050, LPERR02G28090, LPERR02G28170, LPERR02G28200, LPERR02G28220, LPERR02G28300, LPERR02G28470, LPERR02G28540, LPERR02G28550, LPERR02G28690, LPERR02G28710, LPERR02G28730, LPERR02G28740, LPERR02G28780, LPERR02G28820, LPERR02G28840,
LPERR02G28850, LPERR02G28860, LPERR02G28880, LPERR02G28900, LPERR02G28910, LPERR02G28950, LPERR02G28970, LPERR02G28990, LPERR02G29060, LPERR02G29070, LPERR02G29130, LPERR02G29160, LPERR02G29180, LPERR02G29210, LPERR02G29290, LPERR02G29330, LPERR02G29360, LPERR02G29380, LPERR02G29430, LPERR02G29460, LPERR02G29500, LPERR02G29560, LPERR02G29580, LPERR02G29650, LPERR02G29670,
LPERR02G29700, LPERR02G29740, LPERR02G29770, LPERR02G29820, LPERR02G29870, LPERR02G29900, LPERR02G29910, LPERR02G30090, LPERR02G30110, LPERR02G30280, LPERR02G30300, LPERR02G30360, LPERR02G30390, LPERR02G30580, LPERR02G30660, LPERR02G30720, LPERR02G30730, LPERR02G30780, LPERR02G30930, LPERR02G30960, LPERR02G31050, LPERR02G31090, LPERR02G31100, LPERR02G31190, LPERR02G31210,
LPERR02G31220, LPERR02G31270, LPERR02G31310, LPERR02G31370, LPERR02G31440, LPERR02G31490, LPERR02G31520, LPERR02G31530, LPERR02G31540, LPERR02G31580, LPERR02G31620, LPERR02G31640, LPERR02G31650, LPERR02G31660, LPERR02G31720, LPERR02G31750, LPERR02G31770, LPERR02G31860, LPERR02G31870, LPERR02G31920, LPERR02G31940, LPERR03G00030, LPERR03G00050, LPERR03G00060, LPERR03G00220,
LPERR03G00240, LPERR03G00260, LPERR03G00270, LPERR03G00290, LPERR03G00300, LPERR03G00370, LPERR03G00390, LPERR03G00400, LPERR03G00410, LPERR03G00420, LPERR03G00460, LPERR03G00480, LPERR03G00510, LPERR03G00590, LPERR03G00600, LPERR03G00690, LPERR03G00730, LPERR03G00750, LPERR03G00760, LPERR03G00820, LPERR03G00830, LPERR03G00860, LPERR03G00900, LPERR03G01050, LPERR03G01160
